A KEGG organism pathway
Organism: Bifidobacterium fermentum (Prokaryotes > Bacteria > Actinomycetota > Bifidobacterium)
Derived from the reference map by orthology, which does not show that the pathway is active here.

Reactions:
5-Aminopentanoate <=> 5-Oxopentanoate. 5-Aminopentanoate + 2-Oxoglutarate <=> 5-Oxopentanoate + L-Glutamate (R02274, EC 2.6.1.48). Catalysed by 4-aminobutyrate aminotransferase / (S)-3-amino-2-methylpropionate transaminase / 5-aminovalerate transaminase: gabT (QN062_06195).
5-Oxopentanoate <=> Glutarate. 5-Oxopentanoate + NAD+ + H2O <=> Glutarate + NADH + H+ (R02401, EC 1.2.1.20). Catalysed by succinate-semialdehyde dehydrogenase / glutarate-semialdehyde dehydrogenase: QN062_05705, QN062_06220.
Acetoacetyl-CoA => Acetyl-CoA. 2 Acetyl-CoA <=> CoA + Acetoacetyl-CoA (R00238, EC 2.3.1.9). Catalysed by acetyl-CoA C-acetyltransferase: QN062_04770.
Enzyme N6-(dihydrolipoyl)lysine => Enzyme N6-(lipoyl)lysine. Enzyme N6-(dihydrolipoyl)lysine + NAD+ <=> Enzyme N6-(lipoyl)lysine + NADH + H+ (R07618, EC 1.8.1.4). Catalysed by dihydrolipoyl dehydrogenase: lpdA (QN062_02800).

Name of this pathway: Lysine degradation - Bifidobacterium fermentum
KEGG pathway bfk00310
Class: Metabolism > Amino acid metabolism
